Alternate Carbon Metabolism in Millisia brevis NBRC 105863
Subsystem of EMBL GEMs Millisia brevis NBRC 105863, a genome-scale metabolic model of Millisia brevis NBRC 105863. It holds 73 reactions and 71 genes.
The model file names no subsystems; reactions are grouped by the subsystem or pathway that their identifiers have in BiGG, VMH, KEGG or MetaCyc, so a group may be only a fragment of its pathway.

- H2O + 2-Hydroxyhepta-2-4-dienedioate => 2,4-Dihydroxyhept-2-enedioate in the cytosol. 2hh24dd hydratase, encoded by WP_066906588.1.
- 2,4-Dihydroxyhept-2-enedioate => Pyruvate + Succinic semialdehyde in the cytosol. 2,4-dihydroxyhept-2-ene-1,7-dioic acid aldolase (EC 4.1.2.52), encoded by WP_066906590.1.
- Methylisocitrate <=> Pyruvate + Succinate in the cytosol. Methylisocitrate lyase (EC 4.1.3.30), encoded by WP_066905866.1.
- Propanoyl-CoA + Succinate => Propionate (n-C3:0) + Succinyl-CoA in the cytosol. Propanoyl-CoA: succinate CoA-transferase (EC 2.8.3.1), encoded by WP_066908327.1.
- Succinyl-CoA => (R)-Methylmalonyl-CoA in the cytosol. Methylmalonyl-CoA mutase (EC 5.4.99.2), encoded by WP_066903639.1 and WP_084350748.1.
- (R)-Methylmalonyl-CoA <=> (S)-Methylmalonyl-CoA in the cytosol. Methylmalonyl-CoA epimerase (EC 5.1.99.1), encoded by WP_066904868.1 or WP_066908557.1.
- H+ + (S)-Methylmalonyl-CoA => CO2 + Propanoyl-CoA in the cytosol. Methylmalonyl-CoA decarboxylase (EC 4.1.1.9), no gene assigned.
- Adenosine + H2O => Adenine + D-Ribose in the cytosol. Adenosine hydrolase (EC 3.2.2.8), encoded by WP_066912726.1.
- ATP + D-Ribose => ADP + H+ + Alpha-D-Ribose 5-phosphate in the cytosol. Ribokinase (EC 2.7.1.15), encoded by WP_066906616.1.
- N-Acetyl-D-glucosamine 6-phosphate + H2O => Acetate + D-Glucosamine 6-phosphate in the cytosol. N-acetylglucosamine-6-phosphate deacetylase (EC 3.5.1.25), encoded by WP_066910097.1.
- Methanol + NAD+ <=> Formaldehyde + H+ + NADH in the cytosol. Alcohol dehydrogenase (methanol) (EC 1.1.1.244), encoded by WP_066913217.1.
- D-Glyceraldehyde + H+ + NADH <=> Glycerol + NAD+ in the cytosol. Alcohol dehydrogenase (glycerol) (EC 1.1.1.72), encoded by WP_066903016.1 or WP_066913206.1.
- ATP + Glycerol => ADP + Glycerol 3-phosphate + H+ in the cytosol. Glycerol kinase (EC 2.7.1.30), encoded by WP_066905460.1.
- NAD+ + Butanol <=> Butanal + H+ + NADH in the cytosol. Alcohol dehydrogenase (butanol) (EC 1.1.1, 1.1.1.-), encoded by WP_066913156.1 or WP_066913206.1 or WP_066913217.1.
- Butanal + H2O + NAD+ => Butyrate (n-C4:0) + 2 H+ + NADH in the cytosol. Aldehyde dehydrogenase (butanal, NAD), encoded by WP_066902957.1.
- H2O + NAD+ + Phenylacetaldehyde <=> 2 H+ + NADH + Phenylacetic acid in the cytosol. Aldehyde dehydrogenase (phenylacetaldehyde, NAD) (EC 1.2.1.5), encoded by WP_066906594.1 or WP_066907907.1 or WP_066913133.1.
- H2O + NADP+ + Propanal => 2 H+ + NADPH + Propionate (n-C3:0) in the cytosol. Aldehyde dehydrogenase (propanal, NADP), encoded by WP_066913228.1.
- Allantoate + 2 H+ + 2 H2O => CO2 + 2 Ammonium + (-)-Ureidoglycolate in the cytosol. Allantoate amidohydrolase (EC 3.5.3.9), encoded by WP_066905859.1 or WP_084351289.1.
- L-Arginine + H2O => L-Citrulline + Ammonium in the cytosol. Arginine deiminase (EC 3.5.3.6), encoded by WP_066913335.1 or WP_084352372.1.
- L-ascorbate-6-phosphate + H2O => 3-keto-L-gulonate-6-phosphate + H+ in the cytosol. L-ascorbate 6-phosphate lactonase (EC 3.1.1.-), encoded by WP_066908927.1.
- 3-keto-L-gulonate-6-phosphate + H+ => CO2 + L-Xylulose 5-phosphate in the cytosol. 3-keto-L-gulonate 6-phosphate decarboxylase (EC 4.1.1.85), no gene assigned.
- L-Xylulose 5-phosphate => L-Ribulose 5-phosphate in the cytosol. L-xylulose 5-phosphate 3-epimerase (EC 5.1.3.22), encoded by WP_066912961.1.
- L-Ribulose 5-phosphate <=> D-Xylulose 5-phosphate in the cytosol. L-ribulose-phosphate 4-epimerase (EC 5.1.3.4), encoded by WP_066906172.1 or WP_066908345.1 or WP_066912961.1.
- H2O + Cyclic diguanosine monophosphate => H+ + 5-Phosphoguanylyl(3->5)guanosine in the cytosol. 3,5-cyclic-nucleotide phosphodiesterase, encoded by WP_066906683.1 or WP_066909961.1 or WP_084351253.1 or WP_084351953.1.
- Cytidine + H2O => Cytosine + D-Ribose in the cytosol. Cytidine hydrolase (EC 3.2.2.8), encoded by WP_066912726.1.
- Formyl-CoA + Oxalate <=> Formate + Oxalyl-CoA in the cytosol. Formyl-CoA Transferase (EC 2.8.3.16), encoded by WP_066906543.1.
- ATP + D-Fructose 1-phosphate => ADP + D-Fructose 1,6-bisphosphate + H+ in the cytosol. Fructose-1-phosphate kinase (EC 2.7.1.56), encoded by WP_066906036.1.
- Galactitol 1-phosphate + NAD+ <=> H+ + NADH + D-Tagatose 6-phosphate in the cytosol. Galactitol-1-phosphate dehydrogenase (EC 1.1.1.251, 1.1.1.), encoded by WP_066906024.1.
- ATP + D-Tagatose 6-phosphate => ADP + H+ + D-Tagatose 1,6-biphosphate in the cytosol. Phosphofructokinase (EC 2.7.1.56), encoded by WP_066906036.1.
- D-Tagatose 1,6-biphosphate <=> Dihydroxyacetone phosphate + Glyceraldehyde 3-phosphate in the cytosol. Tagatose-bisphosphate aldolase (EC 4.1.2.40), no gene assigned.
- ATP + D-Gluconate => 6-Phospho-D-gluconate + ADP + H+ in the cytosol. Gluconokinase (EC 2.7.1.12), encoded by WP_084351373.1.
- ATP + D-Fructose => ADP + D-Fructose 6-phosphate + H+ in the cytosol. Hexokinase (D-fructose:ATP) (EC 2.7.1.4), encoded by WP_066907384.1.
- D-Mannose 6-phosphate <=> D-Fructose 6-phosphate in the cytosol. Mannose-6-phosphate isomerase (EC 5.3.1.8), encoded by WP_066910787.1.
- H+ + Hydroxypyruvate + NADH => (R)-Glycerate + NAD+ in the cytosol. Hydroxypyruvate reductase (NADH) (EC 1.1.1.81), encoded by WP_066906679.1.
- Myo-Inositol + NADP+ <=> H+ + NADPH + 2-Inosose in the cytosol. Ketoinositol reductase, encoded by WP_066903884.1.
- H2O + L-Lactaldehyde + NAD+ => 2 H+ + L-Lactate + NADH in the cytosol. Lactaldehyde dehydrogenase (EC 1.2.1.22), encoded by WP_066902957.1 or WP_066903016.1 or WP_066903595.1 or WP_066913156.1 or WP_066913228.1.
- H+ + L-Lactaldehyde + NADH <=> (S)-Propane-1,2-diol + NAD+ in the cytosol. Lacaldehyde reductase (S-propane-1,2-diol forming) (EC 1.1.1.77), encoded by WP_066912192.1.
- H2O + 2-Oxopent-4-enoate => 4-Hydroxy-2-oxopentanoate in the cytosol. 2-oxopent-4-enoate hydratase (EC 4.2.1.80), encoded by WP_066903587.1 or WP_066906588.1.
- 4-Hydroxy-2-oxopentanoate => Acetaldehyde + Pyruvate in the cytosol. 4-hydroxy-2-oxopentanoate aldolase (EC 4.1.3.39), encoded by WP_066903597.1.
- Acetaldehyde + H2O + NAD+ => Acetate + 2 H+ + NADH in the cytosol. Aldehyde dehydrogenase (acetaldehyde, NAD) (EC 1.2.1.5), encoded by WP_066902957.1 or WP_066903595.1 or WP_066906547.1 or WP_066912149.1 or WP_066913228.1 or WP_066913420.1.
- Acetaldehyde + H2O + NADP+ => Acetate + 2 H+ + NADPH in the cytosol. Aldehyde dehydrogenase (acetaldehyde, NADP) (EC 1.2.1.5), encoded by WP_066913228.1.
- 2-Phosphoglycolate + H2O => Glycolate + Phosphate in the cytosol. Phosphoglycolate phosphatase (EC 3.1.3.18), encoded by WP_066907800.1 or WP_084350900.1 or WP_084351623.1.
- Glycolate + Ubiquinone-8 => Glyoxylate + Ubiquinol-8 in the cytosol. Glycolate oxidase, encoded by WP_066910289.1.
- Glycolate + Menaquinone 8 => Glyoxylate + Menaquinol 8 in the cytosol. Glycolate oxidase, encoded by WP_066910289.1.
- 2-Demethylmenaquinone 8 + Glycolate => 2-Demethylmenaquinol 8 + Glyoxylate in the cytosol. Glycolate oxidase, encoded by WP_066910289.1.
- D-Glucose 1-phosphate <=> D-Glucose 6-phosphate in the cytosol. Phosphoglucomutase (EC 5.4.2.5), encoded by WP_066913448.1.
- D-Glucose 6-phosphate + UDPglucose => H+ + Alpha,alpha'-Trehalose 6-phosphate + UDP in the cytosol. Alpha,alpha-trehalose-phosphate synthase (UDP-forming) (EC 2.4.1.15), encoded by WP_084351998.1.
- H2O + Alpha,alpha'-Trehalose 6-phosphate => Phosphate + Trehalose in the cytosol. Trehalose-phosphatase (EC 3.1.3.12), encoded by WP_066912352.1 and WP_084352094.1.
- Trehalose <=> Maltose in the cytosol. Maltose trehalose isomerase (EC 5.4.99.16), encoded by WP_066902484.1 or WP_066902486.1.
- Maltose + Maltotriose => D-Glucose + Maltotetraose in the cytosol. Amylomaltase (maltotriose) (EC 2.4.1.25), encoded by WP_084351929.1.
- Maltose + Maltotetraose => D-Glucose + Maltopentaose in the cytosol. Amylomaltase (maltotetraose) (EC 2.4.1.25), encoded by WP_084351929.1.
- Maltose + Maltopentaose => D-Glucose + Maltohexaose in the cytosol. Amylomaltase (maltopentaose) (EC 2.4.1.25), encoded by WP_084351929.1.
- Maltose + Maltohexaose => D-Glucose + Maltoheptaose in the cytosol. Amylomaltase (maltohexaose) (EC 2.4.1.25), encoded by WP_084351929.1.
- H2O + Maltoheptaose => D-Glucose + Maltohexaose in the cytosol. Maltodextrin glucosidase (maltoheptaose) (EC 3.2.1.20), encoded by WP_066906778.1.
- H2O + Maltohexaose => D-Glucose + Maltopentaose in the cytosol. Maltodextrin glucosidase (maltohexaose) (EC 3.2.1.20), encoded by WP_066906778.1.
- H2O + Maltopentaose => D-Glucose + Maltotetraose in the cytosol. Maltodextrin glucosidase (maltopentaose) (EC 3.2.1.74), encoded by WP_066906778.1.
- H2O + Maltotetraose => D-Glucose + Maltotriose in the cytosol. Maltodextrin glucosidase (maltotetraose), encoded by WP_066903761.1 or WP_066906778.1.
- H2O + Maltotriose => D-Glucose + Maltose in the cytosol. Maltodextrin glucosidase (maltotriose) (EC 3.2.1.20), encoded by WP_066903761.1 or WP_066906778.1.
- D-Mannose 1-phosphate <=> D-Mannose 6-phosphate in the cytosol. Phosphomannomutase (EC 5.4.2.8), encoded by WP_066905446.1 or WP_066905655.1 or WP_066910943.1.
- H2O + D-Mannose 6-phosphate => D-Mannose + Phosphate in the cytosol. Mannose 6-phosphate phosphatase, encoded by WP_066906810.1.
- ATP + D-Mannose => ADP + H+ + D-Mannose 6-phosphate in the cytosol. Hexokinase (D-mannose:ATP) (EC 2.7.1.7), no gene assigned.
- 2-Deoxy-D-ribose 1-phosphate <=> 2-Deoxy-D-ribose 5-phosphate in the cytosol. Phosphopentomutase 2 (deoxyribose) (EC 5.4.2.7), no gene assigned.
- 2-Deoxy-D-ribose 5-phosphate => Acetaldehyde + Glyceraldehyde 3-phosphate in the cytosol. Deoxyribose-phosphate aldolase (EC 4.1.2.4), encoded by WP_066911600.1.
- 2-Oxoglutarate + O2 + Taurine => Aminoacetaldehyde + CO2 + H+ + Sulfite + Succinate in the cytosol. Taurine dioxygenase (EC 1.14.11.17), encoded by WP_066911696.1 or WP_084352292.1.
- UDPglucose <=> UDPgalactose in the cytosol. UDPglucose 4-epimerase (EC 5.1.3.2), encoded by WP_066903984.1 or WP_084352295.1.
- H2O + Uridine => D-Ribose + Uracil in the cytosol. Uridine hydrolase (EC 3.2.2.3), encoded by WP_066912726.1.
- (S)-3-Methyl-2-oxopentanoate + CoA + Ferredoxin (oxidized form 4:2) <=> CO2 + H+ + 2-Methylbutanoyl-CoA + Ferredoxin (reduced form 4:2) in the cytosol. 3-methyl-2-oxopentanoate dehydrogenase (ferredoxin), no gene assigned.
- D-Xylose <=> D-Xylulose in the cytosol. Xylose isomerase (EC 5.3.1.5), no gene assigned.
- ATP + D-Xylulose => ADP + H+ + D-Xylulose 5-phosphate in the cytosol. Xylulokinase (EC 2.7.1.17), no gene assigned.
- Gamma-glutamyl-gamma-butyraldehyde + H2O + NADP+ <=> Gamma-glutamyl-gamma aminobutyric acid + 2 H+ + NADPH in the cytosol. Gamma-glutamyl-gamma aminobutyric acid dehydrogenase (EC 1.2.1.-), encoded by WP_066903595.1.
- Gamma-glutamyl-gamma aminobutyric acid + H2O => 4-Aminobutanoate + L-Glutamate in the cytosol. Gamma-glutamyl-gamma-aminobutyric acid hydrolase (EC 3.5.1.94), no gene assigned.
- ATP + L-Glutamate + Putrescine => ADP + Gamma-glutamyl-putrescine + H+ + Phosphate in the cytosol. Gamma glutamyl putrescine synthase (EC 6.3.1.11), no gene assigned.
- Gamma-glutamyl-putrescine + H2O + O2 => Gamma-glutamyl-gamma-butyraldehyde + Hydrogen peroxide + Ammonium in the cytosol. Gamma glutamyl putrescine oxidase, encoded by WP_066905586.1.